Pathway: Starch and sucrose metabolism - Agarivorans sediminis
KEGG pathway agz00500
Organism: Agarivorans sediminis (Prokaryotes > Bacteria > other Gammaproteobacteria > Agarivorans)
Projected from a reference pathway through KEGG orthologs, so not all of it need apply to this organism.
Class: Metabolism > Carbohydrate metabolism

Glycogen biosynthesis, glucose-1P => glycogen/starch (module M00854, complete in this genome)
(1) D-Glucose 1-phosphate => UDP-glucose. UTP + D-Glucose 1-phosphate <=> Diphosphate + UDP-glucose (R00289, EC 2.7.7.9). Catalysed by UTP--glucose-1-phosphate uridylyltransferase: galU (M0C34_06775), galU (M0C34_12805).
(2) UDP-glucose => Amylose. Reaction R00292. No gene is listed for this step.
(3) From the substrate of step 1: D-Glucose 1-phosphate => ADP-glucose. ATP + D-Glucose 1-phosphate <=> Diphosphate + ADP-glucose (R00948, EC 2.7.7.27). Catalysed by glucose-1-phosphate adenylyltransferase: glgC (M0C34_15365), glgC (M0C34_15570).
(4) ADP-glucose => Amylose. ADP-glucose + Amylose <=> ADP + Amylose (R02421, EC 2.4.1.21). Catalysed by starch synthase: glgA (M0C34_15575).
(5) Amylose <=> Starch (R02110, EC 2.4.1.18). Catalysed by 1,4-alpha-glucan branching enzyme: glgB (M0C34_09265).

Glycogen degradation, glycogen => glucose-6P (module M00855, complete in this genome)
(1) Starch => D-Glucose 1-phosphate. Starch + Orthophosphate <=> Amylose + D-Glucose 1-phosphate (R02111, EC 2.4.1.1). Catalysed by glycogen phosphorylase: M0C34_09505; 4-alpha-glucanotransferase: malQ (M0C34_09260); pullulanase: pulA (M0C34_05735), M0C34_19270.
(2) D-Glucose 1-phosphate <=> D-Glucose 6-phosphate (R08639, EC 5.4.2.2). Catalysed by phosphoglucomutase: pgm (M0C34_09500).

Further reactions
* Starch => Maltodextrin. Starch + n H2O <=> (n+1) Maltodextrin (R11261, EC 3.2.1.68). Catalysed by isoamylase: glgX (M0C34_09270), glgX (M0C34_20785).
* D-Glucose => D-Glucose 6-phosphate. ATP + D-Glucose <=> ADP + D-Glucose 6-phosphate (R00299, EC 2.7.1.2). Catalysed by glucokinase: M0C34_10905.
* D-Glucose 6-phosphate <=> D-Fructose 6-phosphate (R00771, EC 5.3.1.9). Catalysed by glucose-6-phosphate isomerase: pgi (M0C34_20765).
* alpha,alpha-Trehalose => alpha,alpha'-Trehalose 6-phosphate. alpha,alpha-Trehalose + Protein N(pi)-phospho-L-histidine <=> alpha,alpha'-Trehalose 6-phosphate + Protein histidine (R02780, EC 2.7.1.201). Catalysed by sugar PTS system EIIA component: crr (M0C34_06035).
* Cellobiose => D-Glucose. Cellobiose + H2O <=> 2 D-Glucose (R00306, EC 3.2.1.21). Catalysed by beta-glucosidase: M0C34_01700, M0C34_08590; beta-glucosidase: M0C34_01205.
* Cellobiose => D-Glucose 1-phosphate + D-Glucose. Cellobiose + Orthophosphate <=> D-Glucose 1-phosphate + D-Glucose (R00952, EC 2.4.1.20). Catalysed by cellobiose phosphorylase: M0C34_01215.
* 6-Phospho-beta-D-glucosyl-(1,4)-D-glucose => D-Glucose 6-phosphate + D-Glucose. 6-Phospho-beta-D-glucosyl-(1,4)-D-glucose + H2O <=> D-Glucose + D-Glucose 6-phosphate (R00839, EC 3.2.1.86). Catalysed by 6-phospho-beta-glucosidase: M0C34_00985.
* Cellulose => Cellodextrin. Cellulose + H2O <=> Cellulose + Cellodextrin (R11307, EC 3.2.1.4). Catalysed by endoglucanase: M0C34_00490, M0C34_02130, M0C34_12550.
* Cellodextrin => Cellobiose + D-Glucose. Cellodextrin + (n-2) H2O <=> (n-2) D-Glucose + Cellobiose (R02887, EC 3.2.1.21). Catalysed by beta-glucosidase: M0C34_01700, M0C34_08590; beta-glucosidase: M0C34_01205.
* Cellodextrin <=> Cellobiose (R11308, EC 3.2.1.4). Catalysed by endoglucanase: M0C34_00490, M0C34_02130, M0C34_12550.
* Starch <=> Dextrin + Maltose (R02112, EC 3.2.1.1). Catalysed by alpha-amylase: M0C34_00035, M0C34_01745, M0C34_03530, M0C34_09115, M0C34_13380, M0C34_19320.
* Maltose => D-Glucose. Maltose + H2O <=> 2 D-Glucose (R00028, EC 3.2.1.20). Catalysed by alpha-glucosidase: malZ (M0C34_09415).
* Maltose => Maltose 6'-phosphate. Protein N(pi)-phospho-L-histidine + Maltose <=> Protein histidine + Maltose 6'-phosphate (R04111, EC 2.7.1.208). Catalysed by sugar PTS system EIIA component: crr.
* Maltose => D-Glucose + Amylose. Amylose + n D-Glucose <=> n Maltose (R05196, EC 2.4.1.25). Catalysed by 4-alpha-glucanotransferase: malQ.
* Dextrin => D-Glucose. Dextrin + H2O <=> D-Glucose + Dextrin (R01791, EC 3.2.1.10). Catalysed by oligo-1,6-glucosidase: M0C34_19325.
* Maltodextrin => Maltose. Maltodextrin + H2O <=> Maltose (R11262, EC 3.2.1.1). Catalysed by alpha-amylase: M0C34_00035, M0C34_01745, M0C34_03530, M0C34_09115, M0C34_13380, M0C34_19320.
* Sucrose => D-Glucose + D-Fructose. Sucrose + H2O <=> D-Fructose + D-Glucose (R00801, EC 3.2.1.10, 3.2.1.20). Catalysed by oligo-1,6-glucosidase: M0C34_19325; alpha-glucosidase: malZ.
* D-Fructose => D-Fructose 6-phosphate. ATP + D-Fructose <=> ADP + D-Fructose 6-phosphate (R00760, EC 2.7.1.4). Catalysed by fructokinase: M0C34_19485.
* Isomaltose => D-Glucose. Isomaltose + H2O <=> alpha-D-Glucose + D-Glucose (R01718, EC 3.2.1.10). Catalysed by oligo-1,6-glucosidase: M0C34_19325.
* beta-D-Glucoside => D-Glucose. beta-D-Glucoside + H2O <=> D-Glucose + ROH (R03527, EC 3.2.1.21). Catalysed by beta-glucosidase: M0C34_01700, M0C34_08590; beta-glucosidase: M0C34_01205.

Modules complete in this genome
* Glycogen degradation, glycogen => glucose-6P (M00855)
* Glycogen biosynthesis, glucose-1P => glycogen/starch (M00854)
